# Pentose phosphate pathway - Sulfuriferula nivalis
KEGG pathway sniv00030
Organism: Sulfuriferula nivalis (Prokaryotes > Bacteria > Betaproteobacteria > Sulfuriferula)
Derived from the reference map by orthology, which does not show that the pathway is active here.
Only part of this genome's gene assignments is listed here.
Class: Metabolism > Carbohydrate metabolism

The pentose phosphate pathway is a process of glucose turnover that produces NADPH as reducing equivalents and pentoses as essential parts of nucleotides. There are two different phases in the pathway. One is irreversible oxidative phase in which glucose-6P is converted to ribulose-5P by oxidative decarboxylation, and NADPH is generated. The other is reversible non-oxidative phase in which phosphorylated sugars are interconverted to generate xylulose-5P, ribulose-5P, and ribose-5P. Phosphoribosyl pyrophosphate (PRPP) formed from ribose-5P is an activated compound used in the biosynthesis of histidine and purine/pyrimidine nucleotides. This pathway map also shows the Entner-Doudoroff pathway where 6-P-gluconate is dehydrated and then cleaved into pyruvate and glyceraldehyde-3P.

## Pentose phosphate pathway, oxidative phase, glucose-6P => ribulose-5P (module M00006, complete in this genome)
1) beta-D-Glucose 6-phosphate => D-Glucono-1,5-lactone 6-phosphate. beta-D-Glucose 6-phosphate + NADP+ <=> D-Glucono-1,5-lactone 6-phosphate + NADPH + H+ (R02736, EC 1.1.1.363, 1.1.1.49). Catalysed by glucose-6-phosphate 1-dehydrogenase: zwf_1 (SFSGTM_23830), zwf_2 (SFSGTM_30390). Alternatively: beta-D-Glucose 6-phosphate + NAD+ <=> D-Glucono-1,5-lactone 6-phosphate + NADH + H+ (R10907, EC 1.1.1.363). Catalysed by glucose-6-phosphate 1-dehydrogenase: zwf_1, zwf_2.
2) D-Glucono-1,5-lactone 6-phosphate => 6-Phospho-D-gluconate. D-Glucono-1,5-lactone 6-phosphate + H2O <=> 6-Phospho-D-gluconate (R02035, EC 3.1.1.31). Catalysed by 6-phosphogluconolactonase: nagB (SFSGTM_09330).
3) 6-Phospho-D-gluconate => D-Ribulose 5-phosphate. 6-Phospho-D-gluconate + NADP+ <=> D-Ribulose 5-phosphate + CO2 + NADPH + H+ (R01528, EC 1.1.1.44). Catalysed by 6-phosphogluconate dehydrogenase: gndA (SFSGTM_23840). Alternatively: 6-Phospho-D-gluconate + NAD+ <=> D-Ribulose 5-phosphate + CO2 + NADH + H+ (R10221, EC 1.1.1.343). Catalysed by 6-phosphogluconate dehydrogenase: gndA.

## Pentose phosphate pathway, non-oxidative phase, fructose-6P => ribose-5P (module M00007, complete in this genome)
1) D-Fructose 6-phosphate + D-Glyceraldehyde 3-phosphate <=> D-Erythrose 4-phosphate + D-Xylulose 5-phosphate (R01067, EC 2.2.1.1). Catalysed by transketolase: SFSGTM_15420.
2) D-Erythrose 4-phosphate + D-Fructose 6-phosphate <=> Sedoheptulose 7-phosphate + D-Glyceraldehyde 3-phosphate. Sedoheptulose 7-phosphate + D-Glyceraldehyde 3-phosphate <=> D-Erythrose 4-phosphate + D-Fructose 6-phosphate (R08575, EC 2.2.1.2). Catalysed by transaldolase: SFSGTM_15890.
3) Sedoheptulose 7-phosphate + D-Glyceraldehyde 3-phosphate <=> D-Ribose 5-phosphate + D-Xylulose 5-phosphate (R01641, EC 2.2.1.1). Catalysed by transketolase: SFSGTM_15420.
4) D-Xylulose 5-phosphate <=> D-Ribulose 5-phosphate. D-Ribulose 5-phosphate <=> D-Xylulose 5-phosphate (R01529, EC 5.1.3.1). Catalysed by ribulose-phosphate 3-epimerase: rpe (SFSGTM_26780).
5) D-Ribulose 5-phosphate <=> D-Ribose 5-phosphate. D-Ribose 5-phosphate <=> D-Ribulose 5-phosphate (R01056, EC 5.3.1.6). Catalysed by ribose 5-phosphate isomerase A: rpiA (SFSGTM_27460).

## Further reactions
  D-Fructose 1,6-bisphosphate <=> D-Glyceraldehyde 3-phosphate. D-Fructose 1,6-bisphosphate <=> Glycerone phosphate + D-Glyceraldehyde 3-phosphate (R01068, EC 4.1.2.13). Catalysed by fructose-bisphosphate aldolase, class II: SFSGTM_30100, fba (SFSGTM_31410).
  6-Phospho-D-gluconate => 2-Dehydro-3-deoxy-6-phospho-D-gluconate. 6-Phospho-D-gluconate <=> 2-Dehydro-3-deoxy-6-phospho-D-gluconate + H2O (R02036, EC 4.2.1.12). Catalysed by phosphogluconate dehydratase: edd (SFSGTM_11550).
  D-Ribose 5-phosphate <=> 5-Phospho-alpha-D-ribose 1-diphosphate. ATP + D-Ribose 5-phosphate <=> AMP + 5-Phospho-alpha-D-ribose 1-diphosphate (R01049, EC 2.7.6.1). Catalysed by ribose-phosphate pyrophosphokinase: prs (SFSGTM_05580).
  D-Fructose 1,6-bisphosphate => D-Fructose 6-phosphate. D-Fructose 1,6-bisphosphate + H2O <=> D-Fructose 6-phosphate + Orthophosphate (R00762, EC 3.1.3.11). Catalysed by fructose-1,6-bisphosphatase I: fbp_2 (SFSGTM_30800).
  alpha-D-Ribose 1-phosphate <=> D-Ribose 5-phosphate (R01057, EC 5.4.2.2). Catalysed by phosphomannomutase / phosphoglucomutase: pgm (SFSGTM_06530).

## Modules complete in this genome
  PRPP biosynthesis, ribose-5P => PRPP (M00005)
  Pentose phosphate pathway, oxidative phase, glucose-6P => ribulose-5P (M00006)
  Pentose phosphate pathway, non-oxidative phase, fructose-6P => ribose-5P (M00007)
  Entner-Doudoroff pathway, glucose-6P => glyceraldehyde-3P + pyruvate (M00008)
